cardiolipin biosynthesis II

Organism: Prunus persica
Source: PpersicaCyc enzyme list, placed on PMN pathways by enzyme name (computationally predicted pathway/genome database)

Steps:
1. a CDP-diacylglycerol + sn-glycerol 3-phosphate => CMP + a phosphatidylglycerophosphate + H+ (EC 2.7.8.5; PHOSPHAGLYPSYN-RXN)
   enzyme: phosphatidylglycerophosphate synthase, encoded by Prupe.2G221600
2. a phosphatidylglycerophosphate + H2O => a phosphatidylglycerol + phosphate (EC 3.1.3.27; PGPPHOSPHA-RXN)
   enzyme: phosphatidylglycerophosphatase, encoded by Prupe.3G171400
3. a CDP-diacylglycerol + a phosphatidylglycerol => a cardiolipin + CMP + H+ (EC 2.7.8.41; RXN-8141)
   enzyme: cardiolipin synthase, encoded by Prupe.4G023700

Genes (3): Prupe.2G221600, Prupe.3G171400, Prupe.4G023700

Identifier: PWY-5269
Pathway class: Cardiolipin Biosynthesis
Linked pathways: a CDP-diacylglycerol -> CDP-diacylglycerol biosynthesis I
Evidence in the reference record: computational

Summary (from the reference record of this pathway):
a cardiolipin is an anionic membrane phospholipid. Along with phosphatidylglycerol, the anionic lipids are important for the biogenesis and function of membranes. Cardiolipin is present in the plasma membrane of bacteria and in the mitochondrial membrane in eukaryotes. A main difference exists between bacterial and eukaryotic cardiolipin biosynthesis; In bacteria cardiolipin is formed by the condensation of two molecules of a phosphatidylglycerol, while in eukaryotes it is formed from one molecule of a CDP-diacylglycerol and one molecule of a phosphatidylglycerol. In all eukaryotes, cardiolipin biosynthesis occurs in the inner mitochondrial membrane [PMID 15811335]. In mung bean mitochondria, the phosphatidylglycerolphosphate phosphatase activity is much higher than the phosphatidylglycerolphosphate synthase activity, resulting in a quick turn over of phosphatidylglycerolphosphate to phosphatidylglycerol [PMID 12232283]. In fact, phosphatidylglycerolphosphate is not detected in mitochondrial membranes of mung beans. It is noteworthy that, in addition to being synthesized in mitochondria, phosphatidylglycerol may also be imported from the endoplasmic reticulum to serve as the cardiolipin precursor [PMID 12609031]. The reaction catalyzed by phosphatidylglycerolphosphate synthase is the rate-limiting step of cardiolipin biosynthesis.
